Organism: Cryptococcus neoformans H99. Proteins placed by automatic annotation (unreviewed entries).

Sub-pathway: glutathione from L-cysteine and L-glutamate
Step 1 of 2: glutamate--cysteine ligase (EC 6.3.2.2). Genes: CNAG_06300 (J9W303)
  L-cysteine + L-glutamate + ATP = gamma-L-glutamyl-L-cysteine + ADP + phosphate + H(+) [RHEA:13285]
Step 2 of 2: glutathione synthase (EC 6.3.2.3). Genes: CNAG_04647 (J9W0J6)
  gamma-L-glutamyl-L-cysteine + glycine + ATP = glutathione + ADP + phosphate + H(+) [RHEA:13557]

Pathway: glutathione biosynthesis (sulfur metabolism) in Cryptococcus neoformans H99.
